# Pyruvate metabolism - Polynucleobacter duraquae
KEGG pathway pdq00620
Organism: Polynucleobacter duraquae (Prokaryotes > Bacteria > Betaproteobacteria > Polynucleobacter)
Projected from a reference pathway through KEGG orthologs, so not all of it need apply to this organism.
Class: Metabolism > Carbohydrate metabolism

[Pyruvate oxidation, pyruvate => acetyl-CoA (module M00307, complete in this genome)]
1) Pyruvate + Thiamin diphosphate => 2-(alpha-Hydroxyethyl)thiamine diphosphate. Pyruvate + Thiamin diphosphate <=> 2-(alpha-Hydroxyethyl)thiamine diphosphate + CO2 (R00014, EC 1.2.4.1). Catalysed by pyruvate dehydrogenase E1 component: CL55_00011480.
2) 2-(alpha-Hydroxyethyl)thiamine diphosphate + Enzyme N6-(lipoyl)lysine <=> [Dihydrolipoyllysine-residue acetyltransferase] S-acetyldihydrolipoyllysine + Thiamin diphosphate (R03270, EC 1.2.4.1). Catalysed by pyruvate dehydrogenase E1 component: CL55_00011480.
3) [Dihydrolipoyllysine-residue acetyltransferase] S-acetyldihydrolipoyllysine <=> Acetyl-CoA + Enzyme N6-(dihydrolipoyl)lysine. Acetyl-CoA + Enzyme N6-(dihydrolipoyl)lysine <=> CoA + [Dihydrolipoyllysine-residue acetyltransferase] S-acetyldihydrolipoyllysine (R02569, EC 2.3.1.12). Catalysed by pyruvate dehydrogenase E2 component (dihydrolipoyllysine-residue acetyltransferase): CL55_00011470.
- Alternative to steps 1-3: Pyruvate => Acetyl-CoA. Pyruvate + CoA + NAD+ <=> Acetyl-CoA + CO2 + NADH + H+ (R00209, EC 1.2.1.104). Catalysed by pyruvate dehydrogenase E1 component: CL55_00011480; dihydrolipoyl dehydrogenase: CL55_00009590, CL55_00011460; pyruvate dehydrogenase E2 component (dihydrolipoyllysine-residue acetyltransferase): CL55_00011470.
4) Enzyme N6-(dihydrolipoyl)lysine <=> Enzyme N6-(lipoyl)lysine. Enzyme N6-(dihydrolipoyl)lysine + NAD+ <=> Enzyme N6-(lipoyl)lysine + NADH + H+ (R07618, EC 1.8.1.4). Catalysed by dihydrolipoyl dehydrogenase: CL55_00009590, CL55_00011460.

[Further reactions]
- (S)-Malate <=> Pyruvate + CO2. (S)-Malate + NADP+ <=> Pyruvate + CO2 + NADPH + H+ (R00216, EC 1.1.1.40). Catalysed by malate dehydrogenase (oxaloacetate-decarboxylating)(NADP+): CL55_00002290.
- Oxaloacetate <=> (S)-Malate. (S)-Malate + NAD+ <=> Oxaloacetate + NADH + H+ (R00342, EC 1.1.1.37). Catalysed by malate dehydrogenase: CL55_00011260.
- Pyruvate <=> Phosphoenolpyruvate. ATP + Pyruvate + H2O <=> AMP + Phosphoenolpyruvate + Orthophosphate (R00199, EC 2.7.9.2). Catalysed by pyruvate, water dikinase: CL55_00013920.
- Phosphoenolpyruvate => Pyruvate. ATP + Pyruvate <=> ADP + Phosphoenolpyruvate (R00200, EC 2.7.1.40). Catalysed by pyruvate kinase: CL55_00017980.
- Acetate <=> Acetyl adenylate. ATP + Acetate <=> Diphosphate + Acetyl adenylate (R00316, EC 6.2.1.1). Catalysed by acetyl-CoA synthetase: CL55_00007020.
- Acetyl adenylate <=> Acetyl-CoA. Acetyl adenylate + CoA <=> AMP + Acetyl-CoA (R00236, EC 6.2.1.1). Catalysed by acetyl-CoA synthetase: CL55_00007020.
- Acetyl-CoA => Acetoacetyl-CoA. 2 Acetyl-CoA <=> CoA + Acetoacetyl-CoA (R00238, EC 2.3.1.9). Catalysed by acetyl-CoA C-acetyltransferase: CL55_00010330.
- Acetyl-CoA => (S)-Malate. (S)-Malate + CoA <=> Acetyl-CoA + H2O + Glyoxylate (R00472, EC 2.3.3.9). Catalysed by malate synthase: CL55_00011780.
- Acetyl-CoA => Malonyl-CoA. ATP + Acetyl-CoA + HCO3- <=> ADP + Orthophosphate + Malonyl-CoA (R00742, EC 6.4.1.2). Catalysed by acetyl-CoA carboxylase, biotin carboxylase subunit: CL55_00002140; acetyl-CoA carboxylase carboxyl transferase subunit alpha: CL55_00009770; acetyl-CoA carboxylase carboxyl transferase subunit beta: CL55_00011080; acetyl-CoA carboxylase biotin carboxyl carrier protein: CL55_00002150.
- Acetyl-CoA => alpha-Isopropylmalate. alpha-Isopropylmalate + CoA <=> Acetyl-CoA + 3-Methyl-2-oxobutanoic acid + H2O (R01213, EC 2.3.3.13). Catalysed by 2-isopropylmalate synthase: CL55_00007470.
- Phosphoenolpyruvate => Pyruvate. Nucleoside triphosphate + Pyruvate <=> NDP + Phosphoenolpyruvate (R02320, EC 2.7.1.40). Catalysed by pyruvate kinase: CL55_00017980.
- Oxaloacetate <=> Phosphoenolpyruvate. GTP + Oxaloacetate <=> GDP + Phosphoenolpyruvate + CO2 (R00431, EC 4.1.1.32). Catalysed by phosphoenolpyruvate carboxykinase (GTP): CL55_00020550.
- Oxaloacetate <=> Phosphoenolpyruvate. ITP + Oxaloacetate <=> IDP + Phosphoenolpyruvate + CO2 (R00726, EC 4.1.1.32). Catalysed by phosphoenolpyruvate carboxykinase (GTP): CL55_00020550.
- (S)-Malate <=> Fumarate. (S)-Malate <=> Fumarate + H2O (R01082, EC 4.2.1.2). Catalysed by fumarate hydratase, class I: CL55_00007010; fumarate hydratase subunit alpha: CL55_00014480.
- Fumarate => Succinate. Quinone + Succinate <=> Hydroquinone + Fumarate (R02164, EC 1.3.5.1). Catalysed by succinate dehydrogenase flavoprotein subunit: CL55_00014460; succinate dehydrogenase iron-sulfur subunit: CL55_00014510; succinate dehydrogenase subunit C: CL55_00014500; succinate dehydrogenase subunit D: CL55_00014490.
- (S)-Lactate => Pyruvate. (S)-Lactate + 2 Ferricytochrome c <=> Pyruvate + 2 Ferrocytochrome c + 2 H+ (R00196, EC 1.1.2.3). Catalysed by L-lactate dehydrogenase (cytochrome): CL55_00012720.
- (R)-S-Lactoylglutathione => (R)-Lactate. (R)-S-Lactoylglutathione + H2O <=> Glutathione + (R)-Lactate (R01736, EC 3.1.2.6). Catalysed by hydroxyacylglutathione hydrolase: CL55_00003410, CL55_00007800.
- (R)-S-Lactoylglutathione <=> Methylglyoxal. (R)-S-Lactoylglutathione <=> Glutathione + Methylglyoxal (R02530, EC 4.4.1.5). Catalysed by lactoylglutathione lyase: CL55_00010200, CL55_00010760.

[Other genes on the map]
- CL55_00015380: Lactate dehydrogenase and related dehydrogenase [K00090; EC 1.1.1.79, 1.1.1.81, 1.1.1.215]

[Compounds on the reference map, across all species]
Pyruvate; Acetyl-CoA; Acetate; Oxaloacetate; Succinate; Formate; Thiamin diphosphate; Phosphoenolpyruvate; Malonyl-CoA; Acetaldehyde; Fumarate; (S)-Malate; (S)-Lactate; Acetyl phosphate; (R)-Lactate; Acetoacetyl-CoA; (S)-Lactaldehyde; Ethanol; Methylglyoxal; (R)-Lactaldehyde; (R)-2-Hydroxybutane-1,2,4-tricarboxylate; (R)-2-Ethylmalate; alpha-Isopropylmalate; Acetylenedicarboxylate; (R)-S-Lactoylglutathione; 2-Hydroxyethylenedicarboxylate; 2-(alpha-Hydroxyethyl)thiamine diphosphate; Acetyl adenylate; 2-Propylmalate; Enzyme N6-(lipoyl)lysine; Enzyme N6-(dihydrolipoyl)lysine; [Dihydrolipoyllysine-residue acetyltransferase] S-acetyldihydrolipoyllysine

[Modules complete in this genome]
- Pyruvate oxidation, pyruvate => acetyl-CoA (M00307)

[Related pathways]
- Glycolysis / Gluconeogenesis; Citrate cycle (TCA cycle); Fatty acid biosynthesis; Alanine, aspartate and glutamate metabolism; Glycine, serine and threonine metabolism; Valine, leucine and isoleucine biosynthesis; Lysine biosynthesis; Glyoxylate and dicarboxylate metabolism; Propanoate metabolism; Butanoate metabolism; Nicotinate and nicotinamide metabolism
